Organism: Callithrix jacchus

Receptors in cell-cell communication lists:
- [this ligand]: listed by ConnectomeDB2025; inferred from the human pair; PMID 17982057

Ligand: MCAM